Organism: Thioploca ingrica. Proteins placed by automatic annotation (unreviewed entries).

Sub-pathway: CMP-3-deoxy-D-manno-octulosonate from 3-deoxy-D-manno-octulosonate and CTP
Step 1 of 1: 3-deoxy-manno-octulosonate cytidylyltransferase (EC 2.7.7.38). Genes: kdsB (THII_0605, A0A090AHT4)
  3-deoxy-alpha-D-manno-oct-2-ulosonate + CTP = CMP-3-deoxy-beta-D-manno-octulosonate + diphosphate [RHEA:23448]

Pathway: CMP-3-deoxy-D-manno-octulosonate biosynthesis (nucleotide-sugar biosynthesis) in Thioploca ingrica.
